Organism: Oryza brachyantha
Source: MapMan bin assignment (PLAZA 5.0)

Genes assigned to this bin (3):
- OB01G48270
- LOC102710697 (probable receptor-like protein kinase At1g11050)
- OB01G26110

MapMan bin: Protein modification > phosphorylation > TKL protein kinase superfamily > protein kinase (RKF3)
Identifier: 18.4.1.23
Parent bin: Protein modification > phosphorylation > TKL protein kinase superfamily
